IMP biosynthesis via salvage pathway in Bifidobacterium simiarum

Class: Purine metabolism. Proteins placed by automatic annotation (unreviewed entries).

Sub-pathway: IMP from hypoxanthine
Step 1 of 1: hypoxanthine phosphoribosyltransferase (EC 2.4.2.8). Genes: hpt (CSQ87_09180, A0A2M9HD04)
  GMP + diphosphate = guanine + 5-phospho-alpha-D-ribose 1-diphosphate [RHEA:25424]
  IMP + diphosphate = hypoxanthine + 5-phospho-alpha-D-ribose 1-diphosphate [RHEA:17973]
